Protein homeostasis > ubiquitin-proteasome system > ubiquitin-fold protein deconjugation > ubiquitin deconjugation > OTU deubiquitinase activities > deubiquitinase (OTU5)
Glycine max, MapMan bin assignment (PLAZA 5.0)

Identifier: 19.2.3.1.2.4
Parent bin: Protein homeostasis > ubiquitin-proteasome system > ubiquitin-fold protein deconjugation > ubiquitin deconjugation > OTU deubiquitinase activities

Genes assigned to this bin (2):
- LOC100780620 (OTU domain-containing protein 6B-like)
- LOC100819977 (OVARIAN TUMOR DOMAIN-containing deubiquitinating enzyme 5)
